Dimethylallyl diphosphate biosynthesis in Centipeda artemidis F0399

Class: Isoprenoid biosynthesis. Proteins placed by automatic annotation (unreviewed entries).

Sub-pathway: dimethylallyl diphosphate from (2E)-4-hydroxy-3-methylbutenyl diphosphate
Step 1 of 1: 4-hydroxy-3-methylbut-2-enyl diphosphate reductase (EC 1.17.7.4). Genes: ispH (HMPREF9555_00286, E7MZZ3)
  dimethylallyl diphosphate + 2 oxidized [2Fe-2S]-[ferredoxin] + H2O = (2E)-4-hydroxy-3-methylbut-2-enyl diphosphate + 2 reduced [2Fe-2S]-[ferredoxin] + 2 H(+) [RHEA:24825]
  isopentenyl diphosphate + 2 oxidized [2Fe-2S]-[ferredoxin] + H2O = (2E)-4-hydroxy-3-methylbut-2-enyl diphosphate + 2 reduced [2Fe-2S]-[ferredoxin] + 2 H(+) [RHEA:24488]
